Tyrosine metabolism in Zinderia insecticola (strain CARI)
Subsystem of Path2Models BMID000000141075, a genome-scale metabolic model of Zinderia insecticola (strain CARI). It holds 3 reactions and 1 gene.
The model assigns no subsystems; reactions are grouped by the KEGG pathway of their KEGG reaction, so a group may be only a fragment of its pathway. Arrows are two-way because the pipeline did not curate directions.

1. L-tyrosine:2-oxoglutarate aminotransferase (MNXR32524_i), EC 2.6.1.1, 2.6.1.5, 2.6.1.57, 2.6.1.9
   2-oxoglutarate + L-tyrosine zwitterion <=> 3-(4-hydroxyphenyl)pyruvate + L-glutamate  (intracellular)
   Genes: ZICARI_150

2. L-Tyrosine:oxygen oxidoreductase (deaminating) (MNXR14134_i), EC 1.4.3.2
   H(+) + H2O + dioxygen + L-tyrosine zwitterion <=> H(+) + NH4(+) + 3-(4-hydroxyphenyl)pyruvate + hydrogen peroxide  (intracellular)
   Genes: ZICARI_150

3. L-tyrosine:pyruvate aminotransferase (MNXR18726_i), EC 2.6.1.58
   pyruvate + L-tyrosine zwitterion <=> 3-(4-hydroxyphenyl)pyruvate + L-alanine zwitterion  (intracellular)
   Genes: ZICARI_150